Eucgr.J00019 targets (part 1 of 6)
Eucalyptus grandis, PlantRegMap

Method: promoter scan with the factor's binding motif, no further support

Genes with the motif in their promoter (11872):
Eucgr.A00003, Eucgr.A00004, Eucgr.A00017, Eucgr.A00020, Eucgr.A00023, Eucgr.A00027, Eucgr.A00028, Eucgr.A00030, Eucgr.A00034, Eucgr.A00035, Eucgr.A00037, Eucgr.A00043, Eucgr.A00045, Eucgr.A00046, Eucgr.A00047, Eucgr.A00054, Eucgr.A00057, Eucgr.A00073, Eucgr.A00074, Eucgr.A00078, Eucgr.A00080, Eucgr.A00082, Eucgr.A00084, Eucgr.A00091, Eucgr.A00092,
Eucgr.A00093, Eucgr.A00097, Eucgr.A00101, Eucgr.A00114, Eucgr.A00117, Eucgr.A00120, Eucgr.A00124, Eucgr.A00128, Eucgr.A00129, Eucgr.A00131, Eucgr.A00132, Eucgr.A00135, Eucgr.A00136, Eucgr.A00137, Eucgr.A00138, Eucgr.A00159, Eucgr.A00169, Eucgr.A00173, Eucgr.A00189, Eucgr.A00195, Eucgr.A00198, Eucgr.A00204, Eucgr.A00205, Eucgr.A00208, Eucgr.A00210,
Eucgr.A00211, Eucgr.A00214, Eucgr.A00216, Eucgr.A00219, Eucgr.A00220, Eucgr.A00224, Eucgr.A00225, Eucgr.A00231, Eucgr.A00234, Eucgr.A00235, Eucgr.A00245, Eucgr.A00250, Eucgr.A00252, Eucgr.A00256, Eucgr.A00261, Eucgr.A00265, Eucgr.A00269, Eucgr.A00271, Eucgr.A00273, Eucgr.A00279, Eucgr.A00280, Eucgr.A00283, Eucgr.A00284, Eucgr.A00289, Eucgr.A00291,
Eucgr.A00295, Eucgr.A00298, Eucgr.A00303, Eucgr.A00304, Eucgr.A00305, Eucgr.A00308, Eucgr.A00309, Eucgr.A00312, Eucgr.A00323, Eucgr.A00325, Eucgr.A00327, Eucgr.A00328, Eucgr.A00333, Eucgr.A00336, Eucgr.A00337, Eucgr.A00341, Eucgr.A00345, Eucgr.A00346, Eucgr.A00347, Eucgr.A00349, Eucgr.A00352, Eucgr.A00355, Eucgr.A00357, Eucgr.A00362, Eucgr.A00365,
Eucgr.A00373, Eucgr.A00375, Eucgr.A00377, Eucgr.A00380, Eucgr.A00382, Eucgr.A00391, Eucgr.A00393, Eucgr.A00406, Eucgr.A00408, Eucgr.A00409, Eucgr.A00410, Eucgr.A00412, Eucgr.A00414, Eucgr.A00422, Eucgr.A00428, Eucgr.A00434, Eucgr.A00435, Eucgr.A00437, Eucgr.A00441, Eucgr.A00443, Eucgr.A00446, Eucgr.A00447, Eucgr.A00459, Eucgr.A00473, Eucgr.A00474,
Eucgr.A00479, Eucgr.A00481, Eucgr.A00483, Eucgr.A00488, Eucgr.A00496, Eucgr.A00497, Eucgr.A00501, Eucgr.A00504, Eucgr.A00506, Eucgr.A00507, Eucgr.A00516, Eucgr.A00518, Eucgr.A00519, Eucgr.A00520, Eucgr.A00525, Eucgr.A00532, Eucgr.A00543, Eucgr.A00548, Eucgr.A00550, Eucgr.A00558, Eucgr.A00560, Eucgr.A00566, Eucgr.A00577, Eucgr.A00583, Eucgr.A00584,
Eucgr.A00592, Eucgr.A00593, Eucgr.A00599, Eucgr.A00601, Eucgr.A00604, Eucgr.A00606, Eucgr.A00625, Eucgr.A00626, Eucgr.A00627, Eucgr.A00629, Eucgr.A00632, Eucgr.A00634, Eucgr.A00636, Eucgr.A00641, Eucgr.A00643, Eucgr.A00647, Eucgr.A00654, Eucgr.A00655, Eucgr.A00656, Eucgr.A00660, Eucgr.A00664, Eucgr.A00670, Eucgr.A00676, Eucgr.A00677, Eucgr.A00687,
Eucgr.A00693, Eucgr.A00694, Eucgr.A00699, Eucgr.A00704, Eucgr.A00706, Eucgr.A00715, Eucgr.A00717, Eucgr.A00720, Eucgr.A00722, Eucgr.A00739, Eucgr.A00740, Eucgr.A00754, Eucgr.A00763, Eucgr.A00769, Eucgr.A00770, Eucgr.A00773, Eucgr.A00776, Eucgr.A00781, Eucgr.A00782, Eucgr.A00784, Eucgr.A00785, Eucgr.A00794, Eucgr.A00806, Eucgr.A00807, Eucgr.A00810,
Eucgr.A00820, Eucgr.A00822, Eucgr.A00823, Eucgr.A00835, Eucgr.A00840, Eucgr.A00844, Eucgr.A00850, Eucgr.A00860, Eucgr.A00865, Eucgr.A00866, Eucgr.A00868, Eucgr.A00874, Eucgr.A00876, Eucgr.A00877, Eucgr.A00878, Eucgr.A00879, Eucgr.A00881, Eucgr.A00884, Eucgr.A00888, Eucgr.A00890, Eucgr.A00891, Eucgr.A00895, Eucgr.A00896, Eucgr.A00897, Eucgr.A00902,
Eucgr.A00904, Eucgr.A00906, Eucgr.A00909, Eucgr.A00913, Eucgr.A00914, Eucgr.A00926, Eucgr.A00951, Eucgr.A00954, Eucgr.A00964, Eucgr.A00965, Eucgr.A00971, Eucgr.A00973, Eucgr.A00975, Eucgr.A00990, Eucgr.A00997, Eucgr.A01000, Eucgr.A01003, Eucgr.A01004, Eucgr.A01006, Eucgr.A01007, Eucgr.A01009, Eucgr.A01012, Eucgr.A01013, Eucgr.A01016, Eucgr.A01018,
Eucgr.A01019, Eucgr.A01027, Eucgr.A01029, Eucgr.A01034, Eucgr.A01042, Eucgr.A01045, Eucgr.A01049, Eucgr.A01052, Eucgr.A01053, Eucgr.A01054, Eucgr.A01062, Eucgr.A01069, Eucgr.A01070, Eucgr.A01071, Eucgr.A01073, Eucgr.A01077, Eucgr.A01081, Eucgr.A01083, Eucgr.A01087, Eucgr.A01088, Eucgr.A01089, Eucgr.A01091, Eucgr.A01093, Eucgr.A01094, Eucgr.A01095,
Eucgr.A01096, Eucgr.A01097, Eucgr.A01099, Eucgr.A01101, Eucgr.A01103, Eucgr.A01104, Eucgr.A01108, Eucgr.A01114, Eucgr.A01115, Eucgr.A01118, Eucgr.A01121, Eucgr.A01122, Eucgr.A01123, Eucgr.A01130, Eucgr.A01135, Eucgr.A01138, Eucgr.A01140, Eucgr.A01141, Eucgr.A01142, Eucgr.A01143, Eucgr.A01145, Eucgr.A01147, Eucgr.A01155, Eucgr.A01159, Eucgr.A01160,
Eucgr.A01162, Eucgr.A01167, Eucgr.A01169, Eucgr.A01172, Eucgr.A01174, Eucgr.A01177, Eucgr.A01178, Eucgr.A01179, Eucgr.A01180, Eucgr.A01181, Eucgr.A01182, Eucgr.A01185, Eucgr.A01189, Eucgr.A01192, Eucgr.A01195, Eucgr.A01196, Eucgr.A01200, Eucgr.A01201, Eucgr.A01202, Eucgr.A01208, Eucgr.A01209, Eucgr.A01211, Eucgr.A01221, Eucgr.A01228, Eucgr.A01238,
Eucgr.A01241, Eucgr.A01243, Eucgr.A01247, Eucgr.A01252, Eucgr.A01257, Eucgr.A01258, Eucgr.A01259, Eucgr.A01268, Eucgr.A01269, Eucgr.A01271, Eucgr.A01277, Eucgr.A01283, Eucgr.A01286, Eucgr.A01287, Eucgr.A01297, Eucgr.A01298, Eucgr.A01299, Eucgr.A01300, Eucgr.A01301, Eucgr.A01311, Eucgr.A01315, Eucgr.A01318, Eucgr.A01322, Eucgr.A01323, Eucgr.A01326,
Eucgr.A01329, Eucgr.A01330, Eucgr.A01332, Eucgr.A01339, Eucgr.A01340, Eucgr.A01341, Eucgr.A01344, Eucgr.A01347, Eucgr.A01353, Eucgr.A01359, Eucgr.A01361, Eucgr.A01369, Eucgr.A01370, Eucgr.A01371, Eucgr.A01377, Eucgr.A01382, Eucgr.A01383, Eucgr.A01395, Eucgr.A01399, Eucgr.A01401, Eucgr.A01403, Eucgr.A01405, Eucgr.A01410, Eucgr.A01413, Eucgr.A01417,
Eucgr.A01420, Eucgr.A01424, Eucgr.A01425, Eucgr.A01427, Eucgr.A01435, Eucgr.A01436, Eucgr.A01439, Eucgr.A01446, Eucgr.A01453, Eucgr.A01454, Eucgr.A01455, Eucgr.A01456, Eucgr.A01457, Eucgr.A01458, Eucgr.A01461, Eucgr.A01465, Eucgr.A01466, Eucgr.A01467, Eucgr.A01470, Eucgr.A01474, Eucgr.A01482, Eucgr.A01488, Eucgr.A01489, Eucgr.A01491, Eucgr.A01495,
Eucgr.A01496, Eucgr.A01498, Eucgr.A01500, Eucgr.A01509, Eucgr.A01515, Eucgr.A01518, Eucgr.A01520, Eucgr.A01523, Eucgr.A01525, Eucgr.A01526, Eucgr.A01527, Eucgr.A01529, Eucgr.A01530, Eucgr.A01534, Eucgr.A01535, Eucgr.A01538, Eucgr.A01539, Eucgr.A01541, Eucgr.A01544, Eucgr.A01546, Eucgr.A01547, Eucgr.A01551, Eucgr.A01553, Eucgr.A01561, Eucgr.A01563,
Eucgr.A01566, Eucgr.A01573, Eucgr.A01574, Eucgr.A01576, Eucgr.A01581, Eucgr.A01584, Eucgr.A01588, Eucgr.A01591, Eucgr.A01593, Eucgr.A01595, Eucgr.A01597, Eucgr.A01600, Eucgr.A01603, Eucgr.A01618, Eucgr.A01619, Eucgr.A01621, Eucgr.A01633, Eucgr.A01635, Eucgr.A01636, Eucgr.A01637, Eucgr.A01644, Eucgr.A01647, Eucgr.A01654, Eucgr.A01655, Eucgr.A01656,
Eucgr.A01660, Eucgr.A01661, Eucgr.A01665, Eucgr.A01666, Eucgr.A01667, Eucgr.A01669, Eucgr.A01671, Eucgr.A01674, Eucgr.A01680, Eucgr.A01683, Eucgr.A01690, Eucgr.A01691, Eucgr.A01703, Eucgr.A01711, Eucgr.A01712, Eucgr.A01714, Eucgr.A01715, Eucgr.A01716, Eucgr.A01724, Eucgr.A01737, Eucgr.A01747, Eucgr.A01749, Eucgr.A01750, Eucgr.A01768, Eucgr.A01769,
Eucgr.A01777, Eucgr.A01781, Eucgr.A01782, Eucgr.A01783, Eucgr.A01786, Eucgr.A01788, Eucgr.A01789, Eucgr.A01793, Eucgr.A01795, Eucgr.A01802, Eucgr.A01803, Eucgr.A01814, Eucgr.A01820, Eucgr.A01827, Eucgr.A01830, Eucgr.A01831, Eucgr.A01836, Eucgr.A01837, Eucgr.A01838, Eucgr.A01842, Eucgr.A01844, Eucgr.A01854, Eucgr.A01855, Eucgr.A01856, Eucgr.A01861,
Eucgr.A01862, Eucgr.A01864, Eucgr.A01868, Eucgr.A01875, Eucgr.A01880, Eucgr.A01885, Eucgr.A01898, Eucgr.A01900, Eucgr.A01902, Eucgr.A01904, Eucgr.A01905, Eucgr.A01915, Eucgr.A01927, Eucgr.A01928, Eucgr.A01933, Eucgr.A01942, Eucgr.A01948, Eucgr.A01949, Eucgr.A01953, Eucgr.A01954, Eucgr.A01959, Eucgr.A01961, Eucgr.A01962, Eucgr.A01970, Eucgr.A01976,
Eucgr.A01977, Eucgr.A01979, Eucgr.A01982, Eucgr.A01984, Eucgr.A01987, Eucgr.A01989, Eucgr.A01991, Eucgr.A02003, Eucgr.A02011, Eucgr.A02014, Eucgr.A02015, Eucgr.A02017, Eucgr.A02018, Eucgr.A02019, Eucgr.A02021, Eucgr.A02026, Eucgr.A02029, Eucgr.A02035, Eucgr.A02039, Eucgr.A02040, Eucgr.A02042, Eucgr.A02047, Eucgr.A02048, Eucgr.A02050, Eucgr.A02059,
Eucgr.A02060, Eucgr.A02068, Eucgr.A02070, Eucgr.A02072, Eucgr.A02074, Eucgr.A02075, Eucgr.A02077, Eucgr.A02080, Eucgr.A02086, Eucgr.A02093, Eucgr.A02096, Eucgr.A02098, Eucgr.A02101, Eucgr.A02102, Eucgr.A02108, Eucgr.A02112, Eucgr.A02116, Eucgr.A02118, Eucgr.A02120, Eucgr.A02121, Eucgr.A02122, Eucgr.A02129, Eucgr.A02138, Eucgr.A02142, Eucgr.A02144,
Eucgr.A02148, Eucgr.A02151, Eucgr.A02153, Eucgr.A02155, Eucgr.A02157, Eucgr.A02158, Eucgr.A02162, Eucgr.A02163, Eucgr.A02165, Eucgr.A02168, Eucgr.A02171, Eucgr.A02176, Eucgr.A02178, Eucgr.A02184, Eucgr.A02185, Eucgr.A02193, Eucgr.A02194, Eucgr.A02200, Eucgr.A02203, Eucgr.A02205, Eucgr.A02206, Eucgr.A02215, Eucgr.A02220, Eucgr.A02225, Eucgr.A02228,
Eucgr.A02230, Eucgr.A02232, Eucgr.A02236, Eucgr.A02240, Eucgr.A02241, Eucgr.A02243, Eucgr.A02247, Eucgr.A02248, Eucgr.A02249, Eucgr.A02250, Eucgr.A02251, Eucgr.A02259, Eucgr.A02260, Eucgr.A02264, Eucgr.A02269, Eucgr.A02270, Eucgr.A02286, Eucgr.A02291, Eucgr.A02294, Eucgr.A02295, Eucgr.A02296, Eucgr.A02301, Eucgr.A02302, Eucgr.A02304, Eucgr.A02305,
Eucgr.A02309, Eucgr.A02312, Eucgr.A02320, Eucgr.A02321, Eucgr.A02322, Eucgr.A02330, Eucgr.A02332, Eucgr.A02333, Eucgr.A02335, Eucgr.A02337, Eucgr.A02339, Eucgr.A02342, Eucgr.A02349, Eucgr.A02359, Eucgr.A02361, Eucgr.A02371, Eucgr.A02375, Eucgr.A02378, Eucgr.A02380, Eucgr.A02383, Eucgr.A02384, Eucgr.A02390, Eucgr.A02394, Eucgr.A02396, Eucgr.A02397,
Eucgr.A02400, Eucgr.A02404, Eucgr.A02408, Eucgr.A02410, Eucgr.A02411, Eucgr.A02413, Eucgr.A02414, Eucgr.A02419, Eucgr.A02421, Eucgr.A02426, Eucgr.A02428, Eucgr.A02433, Eucgr.A02436, Eucgr.A02437, Eucgr.A02439, Eucgr.A02442, Eucgr.A02447, Eucgr.A02449, Eucgr.A02451, Eucgr.A02453, Eucgr.A02454, Eucgr.A02463, Eucgr.A02467, Eucgr.A02469, Eucgr.A02470,
Eucgr.A02473, Eucgr.A02481, Eucgr.A02487, Eucgr.A02491, Eucgr.A02495, Eucgr.A02502, Eucgr.A02504, Eucgr.A02505, Eucgr.A02508, Eucgr.A02509, Eucgr.A02510, Eucgr.A02511, Eucgr.A02519, Eucgr.A02521, Eucgr.A02524, Eucgr.A02526, Eucgr.A02531, Eucgr.A02532, Eucgr.A02533, Eucgr.A02536, Eucgr.A02538, Eucgr.A02548, Eucgr.A02550, Eucgr.A02553, Eucgr.A02554,
Eucgr.A02558, Eucgr.A02562, Eucgr.A02565, Eucgr.A02567, Eucgr.A02568, Eucgr.A02570, Eucgr.A02571, Eucgr.A02578, Eucgr.A02580, Eucgr.A02582, Eucgr.A02585, Eucgr.A02587, Eucgr.A02588, Eucgr.A02589, Eucgr.A02593, Eucgr.A02596, Eucgr.A02608, Eucgr.A02613, Eucgr.A02619, Eucgr.A02622, Eucgr.A02623, Eucgr.A02627, Eucgr.A02629, Eucgr.A02630, Eucgr.A02633,
Eucgr.A02634, Eucgr.A02635, Eucgr.A02636, Eucgr.A02638, Eucgr.A02641, Eucgr.A02644, Eucgr.A02646, Eucgr.A02657, Eucgr.A02658, Eucgr.A02660, Eucgr.A02665, Eucgr.A02667, Eucgr.A02670, Eucgr.A02672, Eucgr.A02673, Eucgr.A02674, Eucgr.A02680, Eucgr.A02683, Eucgr.A02684, Eucgr.A02686, Eucgr.A02687, Eucgr.A02693, Eucgr.A02705, Eucgr.A02707, Eucgr.A02718,
Eucgr.A02720, Eucgr.A02721, Eucgr.A02722, Eucgr.A02725, Eucgr.A02726, Eucgr.A02727, Eucgr.A02732, Eucgr.A02736, Eucgr.A02738, Eucgr.A02740, Eucgr.A02742, Eucgr.A02743, Eucgr.A02745, Eucgr.A02746, Eucgr.A02748, Eucgr.A02749, Eucgr.A02750, Eucgr.A02756, Eucgr.A02759, Eucgr.A02761, Eucgr.A02762, Eucgr.A02764, Eucgr.A02770, Eucgr.A02773, Eucgr.A02775,
Eucgr.A02779, Eucgr.A02780, Eucgr.A02794, Eucgr.A02796, Eucgr.A02799, Eucgr.A02800, Eucgr.A02804, Eucgr.A02807, Eucgr.A02811, Eucgr.A02813, Eucgr.A02814, Eucgr.A02818, Eucgr.A02829, Eucgr.A02835, Eucgr.A02836, Eucgr.A02838, Eucgr.A02840, Eucgr.A02845, Eucgr.A02846, Eucgr.A02847, Eucgr.A02849, Eucgr.A02850, Eucgr.A02858, Eucgr.A02860, Eucgr.A02866,
Eucgr.A02867, Eucgr.A02879, Eucgr.A02882, Eucgr.A02891, Eucgr.A02892, Eucgr.A02893, Eucgr.A02894, Eucgr.A02895, Eucgr.A02896, Eucgr.A02899, Eucgr.A02900, Eucgr.A02902, Eucgr.A02904, Eucgr.A02906, Eucgr.A02908, Eucgr.A02910, Eucgr.A02913, Eucgr.A02923, Eucgr.A02925, Eucgr.A02929, Eucgr.A02931, Eucgr.A02932, Eucgr.A02950, Eucgr.A02951, Eucgr.A02959,
Eucgr.A02960, Eucgr.A02962, Eucgr.A02963, Eucgr.A02966, Eucgr.A02968, Eucgr.A02969, Eucgr.A02970, Eucgr.A02978, Eucgr.A02979, Eucgr.A02980, Eucgr.A02982, Eucgr.A02983, Eucgr.A02985, Eucgr.A02988, Eucgr.A02989, Eucgr.A02991, Eucgr.A02995, Eucgr.B00002, Eucgr.B00005, Eucgr.B00016, Eucgr.B00026, Eucgr.B00029, Eucgr.B00033, Eucgr.B00034, Eucgr.B00039,
Eucgr.B00041, Eucgr.B00049, Eucgr.B00050, Eucgr.B00053, Eucgr.B00055, Eucgr.B00057, Eucgr.B00058, Eucgr.B00072, Eucgr.B00074, Eucgr.B00086, Eucgr.B00089, Eucgr.B00090, Eucgr.B00091, Eucgr.B00098, Eucgr.B00104, Eucgr.B00110, Eucgr.B00113, Eucgr.B00115, Eucgr.B00119, Eucgr.B00121, Eucgr.B00123, Eucgr.B00131, Eucgr.B00137, Eucgr.B00141, Eucgr.B00142,
Eucgr.B00143, Eucgr.B00144, Eucgr.B00145, Eucgr.B00148, Eucgr.B00156, Eucgr.B00162, Eucgr.B00164, Eucgr.B00170, Eucgr.B00172, Eucgr.B00174, Eucgr.B00176, Eucgr.B00183, Eucgr.B00196, Eucgr.B00202, Eucgr.B00208, Eucgr.B00211, Eucgr.B00213, Eucgr.B00214, Eucgr.B00218, Eucgr.B00222, Eucgr.B00228, Eucgr.B00236, Eucgr.B00238, Eucgr.B00240, Eucgr.B00241,
Eucgr.B00243, Eucgr.B00244, Eucgr.B00247, Eucgr.B00248, Eucgr.B00249, Eucgr.B00252, Eucgr.B00253, Eucgr.B00254, Eucgr.B00255, Eucgr.B00256, Eucgr.B00260, Eucgr.B00261, Eucgr.B00265, Eucgr.B00268, Eucgr.B00269, Eucgr.B00270, Eucgr.B00271, Eucgr.B00273, Eucgr.B00274, Eucgr.B00275, Eucgr.B00276, Eucgr.B00278, Eucgr.B00279, Eucgr.B00281, Eucgr.B00282,
Eucgr.B00287, Eucgr.B00289, Eucgr.B00296, Eucgr.B00297, Eucgr.B00299, Eucgr.B00300, Eucgr.B00302, Eucgr.B00303, Eucgr.B00304, Eucgr.B00307, Eucgr.B00309, Eucgr.B00315, Eucgr.B00317, Eucgr.B00322, Eucgr.B00323, Eucgr.B00336, Eucgr.B00338, Eucgr.B00339, Eucgr.B00345, Eucgr.B00353, Eucgr.B00357, Eucgr.B00358, Eucgr.B00367, Eucgr.B00368, Eucgr.B00369,
Eucgr.B00370, Eucgr.B00380, Eucgr.B00382, Eucgr.B00390, Eucgr.B00391, Eucgr.B00392, Eucgr.B00394, Eucgr.B00395, Eucgr.B00397, Eucgr.B00400, Eucgr.B00404, Eucgr.B00406, Eucgr.B00409, Eucgr.B00411, Eucgr.B00412, Eucgr.B00413, Eucgr.B00414, Eucgr.B00420, Eucgr.B00422, Eucgr.B00423, Eucgr.B00425, Eucgr.B00429, Eucgr.B00432, Eucgr.B00435, Eucgr.B00453,
Eucgr.B00460, Eucgr.B00461, Eucgr.B00462, Eucgr.B00463, Eucgr.B00470, Eucgr.B00471, Eucgr.B00481, Eucgr.B00493, Eucgr.B00494, Eucgr.B00496, Eucgr.B00497, Eucgr.B00498, Eucgr.B00499, Eucgr.B00505, Eucgr.B00508, Eucgr.B00512, Eucgr.B00515, Eucgr.B00516, Eucgr.B00517, Eucgr.B00518, Eucgr.B00521, Eucgr.B00524, Eucgr.B00528, Eucgr.B00530, Eucgr.B00531,
Eucgr.B00532, Eucgr.B00534, Eucgr.B00536, Eucgr.B00537, Eucgr.B00538, Eucgr.B00539, Eucgr.B00542, Eucgr.B00553, Eucgr.B00556, Eucgr.B00559, Eucgr.B00564, Eucgr.B00567, Eucgr.B00568, Eucgr.B00571, Eucgr.B00573, Eucgr.B00575, Eucgr.B00578, Eucgr.B00583, Eucgr.B00586, Eucgr.B00589, Eucgr.B00593, Eucgr.B00595, Eucgr.B00605, Eucgr.B00607, Eucgr.B00609,
Eucgr.B00611, Eucgr.B00612, Eucgr.B00613, Eucgr.B00614, Eucgr.B00616, Eucgr.B00620, Eucgr.B00630, Eucgr.B00634, Eucgr.B00636, Eucgr.B00637, Eucgr.B00641, Eucgr.B00645, Eucgr.B00646, Eucgr.B00652, Eucgr.B00656, Eucgr.B00657, Eucgr.B00658, Eucgr.B00669, Eucgr.B00670, Eucgr.B00671, Eucgr.B00672, Eucgr.B00675, Eucgr.B00677, Eucgr.B00678, Eucgr.B00681,
Eucgr.B00683, Eucgr.B00686, Eucgr.B00687, Eucgr.B00690, Eucgr.B00691, Eucgr.B00692, Eucgr.B00696, Eucgr.B00698, Eucgr.B00701, Eucgr.B00703, Eucgr.B00707, Eucgr.B00718, Eucgr.B00720, Eucgr.B00721, Eucgr.B00724, Eucgr.B00727, Eucgr.B00733, Eucgr.B00734, Eucgr.B00739, Eucgr.B00750, Eucgr.B00755, Eucgr.B00762, Eucgr.B00771, Eucgr.B00812, Eucgr.B00816,
Eucgr.B00820, Eucgr.B00823, Eucgr.B00824, Eucgr.B00828, Eucgr.B00829, Eucgr.B00836, Eucgr.B00847, Eucgr.B00852, Eucgr.B00853, Eucgr.B00856, Eucgr.B00858, Eucgr.B00861, Eucgr.B00864, Eucgr.B00873, Eucgr.B00874, Eucgr.B00880, Eucgr.B00900, Eucgr.B00904, Eucgr.B00905, Eucgr.B00907, Eucgr.B00911, Eucgr.B00912, Eucgr.B00913, Eucgr.B00932, Eucgr.B00934,
Eucgr.B00942, Eucgr.B00943, Eucgr.B00947, Eucgr.B00950, Eucgr.B00955, Eucgr.B00956, Eucgr.B00957, Eucgr.B00989, Eucgr.B00990, Eucgr.B00992, Eucgr.B00993, Eucgr.B01000, Eucgr.B01002, Eucgr.B01003, Eucgr.B01005, Eucgr.B01013, Eucgr.B01017, Eucgr.B01019, Eucgr.B01023, Eucgr.B01024, Eucgr.B01028, Eucgr.B01029, Eucgr.B01031, Eucgr.B01033, Eucgr.B01035,
Eucgr.B01043, Eucgr.B01046, Eucgr.B01047, Eucgr.B01050, Eucgr.B01053, Eucgr.B01055, Eucgr.B01058, Eucgr.B01064, Eucgr.B01065, Eucgr.B01067, Eucgr.B01068, Eucgr.B01080, Eucgr.B01083, Eucgr.B01088, Eucgr.B01089, Eucgr.B01091, Eucgr.B01092, Eucgr.B01093, Eucgr.B01097, Eucgr.B01100, Eucgr.B01103, Eucgr.B01111, Eucgr.B01121, Eucgr.B01122, Eucgr.B01123,
Eucgr.B01124, Eucgr.B01130, Eucgr.B01133, Eucgr.B01136, Eucgr.B01137, Eucgr.B01148, Eucgr.B01149, Eucgr.B01152, Eucgr.B01153, Eucgr.B01157, Eucgr.B01162, Eucgr.B01163, Eucgr.B01164, Eucgr.B01178, Eucgr.B01189, Eucgr.B01190, Eucgr.B01192, Eucgr.B01196, Eucgr.B01205, Eucgr.B01206, Eucgr.B01208, Eucgr.B01210, Eucgr.B01216, Eucgr.B01218, Eucgr.B01223,
Eucgr.B01228, Eucgr.B01241, Eucgr.B01263, Eucgr.B01264, Eucgr.B01270, Eucgr.B01272, Eucgr.B01273, Eucgr.B01275, Eucgr.B01276, Eucgr.B01278, Eucgr.B01280, Eucgr.B01284, Eucgr.B01285, Eucgr.B01286, Eucgr.B01292, Eucgr.B01298, Eucgr.B01299, Eucgr.B01303, Eucgr.B01305, Eucgr.B01307, Eucgr.B01309, Eucgr.B01311, Eucgr.B01312, Eucgr.B01313, Eucgr.B01323,
Eucgr.B01324, Eucgr.B01336, Eucgr.B01351, Eucgr.B01356, Eucgr.B01358, Eucgr.B01359, Eucgr.B01360, Eucgr.B01362, Eucgr.B01363, Eucgr.B01365, Eucgr.B01366, Eucgr.B01378, Eucgr.B01380, Eucgr.B01381, Eucgr.B01386, Eucgr.B01387, Eucgr.B01391, Eucgr.B01392, Eucgr.B01394, Eucgr.B01401, Eucgr.B01402, Eucgr.B01405, Eucgr.B01411, Eucgr.B01412, Eucgr.B01416,
Eucgr.B01417, Eucgr.B01420, Eucgr.B01422, Eucgr.B01426, Eucgr.B01427, Eucgr.B01428, Eucgr.B01434, Eucgr.B01438, Eucgr.B01439, Eucgr.B01444, Eucgr.B01445, Eucgr.B01451, Eucgr.B01453, Eucgr.B01456, Eucgr.B01457, Eucgr.B01462, Eucgr.B01463, Eucgr.B01471, Eucgr.B01475, Eucgr.B01479, Eucgr.B01480, Eucgr.B01487, Eucgr.B01493, Eucgr.B01494, Eucgr.B01495,
Eucgr.B01503, Eucgr.B01513, Eucgr.B01526, Eucgr.B01528, Eucgr.B01529, Eucgr.B01554, Eucgr.B01555, Eucgr.B01556, Eucgr.B01557, Eucgr.B01559, Eucgr.B01563, Eucgr.B01564, Eucgr.B01565, Eucgr.B01570, Eucgr.B01572, Eucgr.B01574, Eucgr.B01575, Eucgr.B01578, Eucgr.B01579, Eucgr.B01580, Eucgr.B01587, Eucgr.B01588, Eucgr.B01589, Eucgr.B01590, Eucgr.B01595,
Eucgr.B01599, Eucgr.B01600, Eucgr.B01602, Eucgr.B01610, Eucgr.B01614, Eucgr.B01621, Eucgr.B01645, Eucgr.B01667, Eucgr.B01672, Eucgr.B01686, Eucgr.B01697, Eucgr.B01702, Eucgr.B01706, Eucgr.B01707, Eucgr.B01712, Eucgr.B01715, Eucgr.B01717, Eucgr.B01719, Eucgr.B01720, Eucgr.B01724, Eucgr.B01731, Eucgr.B01738, Eucgr.B01741, Eucgr.B01742, Eucgr.B01750,
Eucgr.B01754, Eucgr.B01762, Eucgr.B01767, Eucgr.B01769, Eucgr.B01771, Eucgr.B01773, Eucgr.B01776, Eucgr.B01777, Eucgr.B01782, Eucgr.B01783, Eucgr.B01797, Eucgr.B01801, Eucgr.B01804, Eucgr.B01805, Eucgr.B01811, Eucgr.B01816, Eucgr.B01820, Eucgr.B01821, Eucgr.B01822, Eucgr.B01823, Eucgr.B01825, Eucgr.B01839, Eucgr.B01845, Eucgr.B01848, Eucgr.B01868,
Eucgr.B01869, Eucgr.B01870, Eucgr.B01874, Eucgr.B01881, Eucgr.B01892, Eucgr.B01894, Eucgr.B01901, Eucgr.B01912, Eucgr.B01931, Eucgr.B01932, Eucgr.B01934, Eucgr.B01947, Eucgr.B01950, Eucgr.B01964, Eucgr.B01968, Eucgr.B01969, Eucgr.B01975, Eucgr.B01978, Eucgr.B01979, Eucgr.B01989, Eucgr.B01990, Eucgr.B01993, Eucgr.B02000, Eucgr.B02001, Eucgr.B02003,
Eucgr.B02012, Eucgr.B02014, Eucgr.B02015, Eucgr.B02016, Eucgr.B02020, Eucgr.B02025, Eucgr.B02031, Eucgr.B02032, Eucgr.B02038, Eucgr.B02040, Eucgr.B02041, Eucgr.B02051, Eucgr.B02054, Eucgr.B02063, Eucgr.B02066, Eucgr.B02075, Eucgr.B02076, Eucgr.B02077, Eucgr.B02080, Eucgr.B02083, Eucgr.B02086, Eucgr.B02092, Eucgr.B02095, Eucgr.B02102, Eucgr.B02111,
Eucgr.B02112, Eucgr.B02115, Eucgr.B02117, Eucgr.B02120, Eucgr.B02121, Eucgr.B02122, Eucgr.B02130, Eucgr.B02141, Eucgr.B02145, Eucgr.B02155, Eucgr.B02166, Eucgr.B02167, Eucgr.B02168, Eucgr.B02169, Eucgr.B02173, Eucgr.B02175, Eucgr.B02176, Eucgr.B02180, Eucgr.B02191, Eucgr.B02194, Eucgr.B02196, Eucgr.B02198, Eucgr.B02210, Eucgr.B02212, Eucgr.B02215,
Eucgr.B02216, Eucgr.B02219, Eucgr.B02221, Eucgr.B02224, Eucgr.B02225, Eucgr.B02227, Eucgr.B02229, Eucgr.B02233, Eucgr.B02236, Eucgr.B02238, Eucgr.B02240, Eucgr.B02244, Eucgr.B02246, Eucgr.B02251, Eucgr.B02259, Eucgr.B02261, Eucgr.B02263, Eucgr.B02268, Eucgr.B02274, Eucgr.B02277, Eucgr.B02284, Eucgr.B02285, Eucgr.B02288, Eucgr.B02289, Eucgr.B02290,
Eucgr.B02296, Eucgr.B02303, Eucgr.B02305, Eucgr.B02309, Eucgr.B02312, Eucgr.B02313, Eucgr.B02314, Eucgr.B02317, Eucgr.B02326, Eucgr.B02327, Eucgr.B02328, Eucgr.B02335, Eucgr.B02337, Eucgr.B02346, Eucgr.B02349, Eucgr.B02351, Eucgr.B02358, Eucgr.B02359, Eucgr.B02360, Eucgr.B02367, Eucgr.B02371, Eucgr.B02373, Eucgr.B02377, Eucgr.B02380, Eucgr.B02388,
Eucgr.B02389, Eucgr.B02392, Eucgr.B02399, Eucgr.B02402, Eucgr.B02404, Eucgr.B02409, Eucgr.B02410, Eucgr.B02417, Eucgr.B02427, Eucgr.B02434, Eucgr.B02435, Eucgr.B02440, Eucgr.B02443, Eucgr.B02444, Eucgr.B02450, Eucgr.B02454, Eucgr.B02456, Eucgr.B02459, Eucgr.B02460, Eucgr.B02464, Eucgr.B02470, Eucgr.B02471, Eucgr.B02473, Eucgr.B02480, Eucgr.B02483,
Eucgr.B02485, Eucgr.B02494, Eucgr.B02496, Eucgr.B02497, Eucgr.B02503, Eucgr.B02504, Eucgr.B02505, Eucgr.B02508, Eucgr.B02513, Eucgr.B02515, Eucgr.B02516, Eucgr.B02527, Eucgr.B02532, Eucgr.B02537, Eucgr.B02546, Eucgr.B02551, Eucgr.B02555, Eucgr.B02559, Eucgr.B02565, Eucgr.B02567, Eucgr.B02568, Eucgr.B02570, Eucgr.B02571, Eucgr.B02576, Eucgr.B02578,
Eucgr.B02580, Eucgr.B02583, Eucgr.B02587, Eucgr.B02592, Eucgr.B02593, Eucgr.B02596, Eucgr.B02599, Eucgr.B02600, Eucgr.B02606, Eucgr.B02607, Eucgr.B02610, Eucgr.B02618, Eucgr.B02620, Eucgr.B02622, Eucgr.B02629, Eucgr.B02632, Eucgr.B02636, Eucgr.B02640, Eucgr.B02646, Eucgr.B02651, Eucgr.B02658, Eucgr.B02660, Eucgr.B02661, Eucgr.B02663, Eucgr.B02664,
Eucgr.B02666, Eucgr.B02667, Eucgr.B02671, Eucgr.B02673, Eucgr.B02675, Eucgr.B02676, Eucgr.B02683, Eucgr.B02684, Eucgr.B02687, Eucgr.B02689, Eucgr.B02690, Eucgr.B02693, Eucgr.B02699, Eucgr.B02701, Eucgr.B02706, Eucgr.B02710, Eucgr.B02718, Eucgr.B02724, Eucgr.B02725, Eucgr.B02730, Eucgr.B02731, Eucgr.B02733, Eucgr.B02736, Eucgr.B02737, Eucgr.B02742,
Eucgr.B02744, Eucgr.B02746, Eucgr.B02749, Eucgr.B02750, Eucgr.B02753, Eucgr.B02760, Eucgr.B02762, Eucgr.B02763, Eucgr.B02766, Eucgr.B02768, Eucgr.B02778, Eucgr.B02780, Eucgr.B02781, Eucgr.B02784, Eucgr.B02785, Eucgr.B02787, Eucgr.B02793, Eucgr.B02797, Eucgr.B02800, Eucgr.B02802, Eucgr.B02803, Eucgr.B02804, Eucgr.B02807, Eucgr.B02808, Eucgr.B02811,
Eucgr.B02813, Eucgr.B02814, Eucgr.B02815, Eucgr.B02819, Eucgr.B02821, Eucgr.B02851, Eucgr.B02854, Eucgr.B02861, Eucgr.B02869, Eucgr.B02875, Eucgr.B02878, Eucgr.B02879, Eucgr.B02881, Eucgr.B02889, Eucgr.B02890, Eucgr.B02895, Eucgr.B02896, Eucgr.B02898, Eucgr.B02903, Eucgr.B02904, Eucgr.B02907, Eucgr.B02910, Eucgr.B02925, Eucgr.B02935, Eucgr.B02936,
Eucgr.B02938, Eucgr.B02939, Eucgr.B02949, Eucgr.B02951, Eucgr.B02952, Eucgr.B02955, Eucgr.B02957, Eucgr.B02986, Eucgr.B02988, Eucgr.B02990, Eucgr.B02995, Eucgr.B02996, Eucgr.B02999, Eucgr.B03000, Eucgr.B03003, Eucgr.B03004, Eucgr.B03008, Eucgr.B03009, Eucgr.B03011, Eucgr.B03012, Eucgr.B03016, Eucgr.B03018, Eucgr.B03020, Eucgr.B03027, Eucgr.B03034,
Eucgr.B03036, Eucgr.B03037, Eucgr.B03043, Eucgr.B03048, Eucgr.B03053, Eucgr.B03060, Eucgr.B03061, Eucgr.B03066, Eucgr.B03069, Eucgr.B03070, Eucgr.B03071, Eucgr.B03074, Eucgr.B03078, Eucgr.B03082, Eucgr.B03086, Eucgr.B03090, Eucgr.B03093, Eucgr.B03098, Eucgr.B03104, Eucgr.B03106, Eucgr.B03110, Eucgr.B03113, Eucgr.B03116, Eucgr.B03118, Eucgr.B03119,
Eucgr.B03123, Eucgr.B03133, Eucgr.B03134, Eucgr.B03135, Eucgr.B03136, Eucgr.B03139, Eucgr.B03141, Eucgr.B03142, Eucgr.B03143, Eucgr.B03146, Eucgr.B03147, Eucgr.B03148, Eucgr.B03151, Eucgr.B03155, Eucgr.B03159, Eucgr.B03161, Eucgr.B03167, Eucgr.B03171, Eucgr.B03173, Eucgr.B03178, Eucgr.B03180, Eucgr.B03182, Eucgr.B03183, Eucgr.B03186, Eucgr.B03187,
Eucgr.B03189, Eucgr.B03191, Eucgr.B03202, Eucgr.B03203, Eucgr.B03215, Eucgr.B03216, Eucgr.B03217, Eucgr.B03221, Eucgr.B03222, Eucgr.B03230, Eucgr.B03238, Eucgr.B03241, Eucgr.B03244, Eucgr.B03246, Eucgr.B03247, Eucgr.B03248, Eucgr.B03252, Eucgr.B03269, Eucgr.B03270, Eucgr.B03273, Eucgr.B03282, Eucgr.B03283, Eucgr.B03284, Eucgr.B03287, Eucgr.B03291,
Eucgr.B03296, Eucgr.B03297, Eucgr.B03300, Eucgr.B03303, Eucgr.B03307, Eucgr.B03309, Eucgr.B03315, Eucgr.B03318, Eucgr.B03319, Eucgr.B03325, Eucgr.B03339, Eucgr.B03344, Eucgr.B03345, Eucgr.B03346, Eucgr.B03349, Eucgr.B03354, Eucgr.B03357, Eucgr.B03358, Eucgr.B03362, Eucgr.B03364, Eucgr.B03366, Eucgr.B03369, Eucgr.B03378, Eucgr.B03380, Eucgr.B03381,
Eucgr.B03382, Eucgr.B03384, Eucgr.B03390, Eucgr.B03395, Eucgr.B03397, Eucgr.B03398, Eucgr.B03403, Eucgr.B03407, Eucgr.B03409, Eucgr.B03410, Eucgr.B03413, Eucgr.B03414, Eucgr.B03415, Eucgr.B03417, Eucgr.B03421, Eucgr.B03422, Eucgr.B03425, Eucgr.B03428, Eucgr.B03431, Eucgr.B03434, Eucgr.B03443, Eucgr.B03445, Eucgr.B03447, Eucgr.B03451, Eucgr.B03454,
Eucgr.B03462, Eucgr.B03468, Eucgr.B03471, Eucgr.B03475, Eucgr.B03476, Eucgr.B03478, Eucgr.B03480, Eucgr.B03481, Eucgr.B03482, Eucgr.B03492, Eucgr.B03493, Eucgr.B03494, Eucgr.B03496, Eucgr.B03499, Eucgr.B03500, Eucgr.B03501, Eucgr.B03504, Eucgr.B03506, Eucgr.B03508, Eucgr.B03519, Eucgr.B03521, Eucgr.B03522, Eucgr.B03525, Eucgr.B03529, Eucgr.B03532,
Eucgr.B03533, Eucgr.B03534, Eucgr.B03535, Eucgr.B03536, Eucgr.B03538, Eucgr.B03540, Eucgr.B03543, Eucgr.B03544, Eucgr.B03550, Eucgr.B03551, Eucgr.B03552, Eucgr.B03561, Eucgr.B03562, Eucgr.B03564, Eucgr.B03565, Eucgr.B03567, Eucgr.B03568, Eucgr.B03571, Eucgr.B03574, Eucgr.B03575, Eucgr.B03579, Eucgr.B03582, Eucgr.B03583, Eucgr.B03584, Eucgr.B03586,
Eucgr.B03592, Eucgr.B03593, Eucgr.B03597, Eucgr.B03601, Eucgr.B03603, Eucgr.B03604, Eucgr.B03607, Eucgr.B03608, Eucgr.B03609, Eucgr.B03610, Eucgr.B03611, Eucgr.B03620, Eucgr.B03621, Eucgr.B03625, Eucgr.B03628, Eucgr.B03631, Eucgr.B03641, Eucgr.B03647, Eucgr.B03649, Eucgr.B03650, Eucgr.B03652, Eucgr.B03654, Eucgr.B03656, Eucgr.B03661, Eucgr.B03664,
Eucgr.B03667, Eucgr.B03668, Eucgr.B03669, Eucgr.B03672, Eucgr.B03677, Eucgr.B03678, Eucgr.B03685, Eucgr.B03695, Eucgr.B03696, Eucgr.B03706, Eucgr.B03709, Eucgr.B03712, Eucgr.B03713, Eucgr.B03714, Eucgr.B03717, Eucgr.B03718, Eucgr.B03727, Eucgr.B03728, Eucgr.B03729, Eucgr.B03731, Eucgr.B03732, Eucgr.B03734, Eucgr.B03735, Eucgr.B03736, Eucgr.B03737,
Eucgr.B03742, Eucgr.B03753, Eucgr.B03757, Eucgr.B03759, Eucgr.B03760, Eucgr.B03761, Eucgr.B03765, Eucgr.B03766, Eucgr.B03767, Eucgr.B03770, Eucgr.B03771, Eucgr.B03773, Eucgr.B03774, Eucgr.B03780, Eucgr.B03782, Eucgr.B03784, Eucgr.B03792, Eucgr.B03793, Eucgr.B03794, Eucgr.B03795, Eucgr.B03799, Eucgr.B03800, Eucgr.B03801, Eucgr.B03810, Eucgr.B03811,
Eucgr.B03812, Eucgr.B03817, Eucgr.B03823, Eucgr.B03827, Eucgr.B03836, Eucgr.B03837, Eucgr.B03841, Eucgr.B03842, Eucgr.B03843, Eucgr.B03844, Eucgr.B03845, Eucgr.B03848, Eucgr.B03851, Eucgr.B03854, Eucgr.B03860, Eucgr.B03861, Eucgr.B03862, Eucgr.B03870, Eucgr.B03871, Eucgr.B03872, Eucgr.B03873, Eucgr.B03874, Eucgr.B03876, Eucgr.B03877, Eucgr.B03883,
Eucgr.B03884, Eucgr.B03885, Eucgr.B03892, Eucgr.B03895, Eucgr.B03901, Eucgr.B03902, Eucgr.B03908, Eucgr.B03911, Eucgr.B03912, Eucgr.B03915, Eucgr.B03916, Eucgr.B03925, Eucgr.B03930, Eucgr.B03932, Eucgr.B03942, Eucgr.B03946, Eucgr.B03947, Eucgr.B03949, Eucgr.B03950, Eucgr.B03951, Eucgr.B03952, Eucgr.B03956, Eucgr.B03958, Eucgr.B03959, Eucgr.B03965,
Eucgr.B03969, Eucgr.B03980, Eucgr.B03983, Eucgr.B03984, Eucgr.B03985, Eucgr.B03990, Eucgr.B03991, Eucgr.B03993, Eucgr.B03999, Eucgr.B04000, Eucgr.B04002, Eucgr.B04004, Eucgr.B04008, Eucgr.B04015, Eucgr.B04019, Eucgr.B04022, Eucgr.B04023, Eucgr.B04027, Eucgr.B04032, Eucgr.B04033, Eucgr.B04038, Eucgr.C00002, Eucgr.C00005, Eucgr.C00006, Eucgr.C00013,
Eucgr.C00017, Eucgr.C00022, Eucgr.C00034, Eucgr.C00038, Eucgr.C00040, Eucgr.C00056, Eucgr.C00057, Eucgr.C00062, Eucgr.C00066, Eucgr.C00067, Eucgr.C00069, Eucgr.C00070, Eucgr.C00071, Eucgr.C00072, Eucgr.C00077, Eucgr.C00079, Eucgr.C00083, Eucgr.C00084, Eucgr.C00085, Eucgr.C00087, Eucgr.C00094, Eucgr.C00102, Eucgr.C00104, Eucgr.C00105, Eucgr.C00106,
Eucgr.C00107, Eucgr.C00112, Eucgr.C00113, Eucgr.C00118, Eucgr.C00119, Eucgr.C00126, Eucgr.C00129, Eucgr.C00131, Eucgr.C00132, Eucgr.C00136, Eucgr.C00139, Eucgr.C00141, Eucgr.C00142, Eucgr.C00144, Eucgr.C00145, Eucgr.C00146, Eucgr.C00151, Eucgr.C00152, Eucgr.C00153, Eucgr.C00154, Eucgr.C00155, Eucgr.C00157, Eucgr.C00158, Eucgr.C00164, Eucgr.C00168
